L-serine biosynthesis in Trichinella nativa

Class: Amino-acid biosynthesis. Proteins placed by automatic annotation (unreviewed entries).

Other members. Genes: PSPH (T02_13100, A0A0V1LNR8)
